Pathway: Non-homologous end-joining - Anseongella ginsenosidimutans
KEGG pathway agd03450
Organism: Anseongella ginsenosidimutans (Prokaryotes > Bacteria > Bacteroidota > Anseongella)
The steps and any description are KEGG's general ones. This genome's genes are matched to them by orthology.
Class: Genetic Information Processing > Replication and repair

Genes
* FRZ59_11555: Ku protein [K10979]
* ligD (FRZ59_15105): DNA ligase D [K01971; EC 6.5.1.1]
* ligD (FRZ59_11550): DNA ligase D [K01971; EC 6.5.1.1]
